Pyridoxal 5'-phosphate biosynthesis in Jaapia argillacea MUCL 33604

Class: Cofactor biosynthesis. Proteins placed by automatic annotation (unreviewed entries).

Member: pyridoxal 5'-phosphate synthase (glutamine hydrolyzing) (EC 4.3.3.6). Genes: JAAARDRAFT_31620 (A0A067Q3A0)
  aldehydo-D-ribose 5-phosphate + D-glyceraldehyde 3-phosphate + L-glutamine = pyridoxal 5'-phosphate + L-glutamate + phosphate + 3 H2O + H(+) [RHEA:31507]
